Organism: Cenchrus purpureus
Source: MapMan bin assignment (PLAZA 5.0)

Genes assigned to this bin (6):
GWHGAORA021076, GWHGAORA021107, GWHGAORA028662, GWHGAORA028663, GWHGAORA052135, GWHGAORA063335

MapMan bin: Cytoskeleton organisation > microtubular network > microtubule dynamics > microtubule (MT) plus-end-tracking > MT plus-end-tracking protein (EB1)
Identifier: 20.1.5.1.1
Parent bin: Cytoskeleton organisation > microtubular network > microtubule dynamics > microtubule (MT) plus-end-tracking
